Organism: Oryza alta
Source: MapMan bin assignment (PLAZA 5.0)

Factor (2):
GWHGAZTO023980, GWHGAZTO074146

PES-BOP1-WDR12 (PeBoW) complex (6):
GWHGAZTO092418, GWHGAZTO043464, GWHGAZTO026147, GWHGAZTO091027, GWHGAZTO044892, GWHGAZTO076095

ARPF2-ARRS1 complex (6):
GWHGAZTO035628, GWHGAZTO055445, GWHGAZTO003021, GWHGAZTO084561, GWHGAZTO032204, GWHGAZTO046161

Factor (3):
GWHGAZTO007253 GWHGAZTO012602 GWHGAZTO059587

Factor (5):
GWHGAZTO043202, GWHGAZTO098355, GWHGAZTO051936, GWHGAZTO090836, GWHGAZTO082875

Regulatory GTPase (2):
GWHGAZTO086193, GWHGAZTO037327

Regulatory GTPase (2):
GWHGAZTO024045, GWHGAZTO074212

Factor (4):
GWHGAZTO077278, GWHGAZTO077043, GWHGAZTO027396, GWHGAZTO027179

Factor (2):
GWHGAZTO091588, GWHGAZTO044071

Factor (2):
GWHGAZTO085718, GWHGAZTO036833

Factor (2):
GWHGAZTO091341, GWHGAZTO043784

Factor (2):
GWHGAZTO034442, GWHGAZTO083355

Factor (2):
GWHGAZTO095041, GWHGAZTO048489

Factor (2):
GWHGAZTO032706, GWHGAZTO081751

Regulatory GTPase (2):
GWHGAZTO055120, GWHGAZTO002694

MapMan bin: Protein biosynthesis > ribosome biogenesis > large ribosomal subunit (LSU) > LSU processome > pre-60S ribosomal subunit nuclear assembly
Identifier: 17.1.2.2.1
Parent bin: Protein biosynthesis > ribosome biogenesis > large ribosomal subunit (LSU) > LSU processome
Child terms with annotated genes: Protein biosynthesis > ribosome biogenesis > large ribosomal subunit (LSU) > LSU processome > pre-60S ribosomal subunit nuclear assembly > assembly factor (SSF1) (2); Protein biosynthesis > ribosome biogenesis > large ribosomal subunit (LSU) > LSU processome > pre-60S ribosomal subunit nuclear assembly > PES-BOP1-WDR12 (PeBoW) complex (6); Protein biosynthesis > ribosome biogenesis > large ribosomal subunit (LSU) > LSU processome > pre-60S ribosomal subunit nuclear assembly > ARPF2-ARRS1 assembly complex (6); Protein biosynthesis > ribosome biogenesis > large ribosomal subunit (LSU) > LSU processome > pre-60S ribosomal subunit nuclear assembly > assembly factor (NLE) (3); Protein biosynthesis > ribosome biogenesis > large ribosomal subunit (LSU) > LSU processome > pre-60S ribosomal subunit nuclear assembly > assembly factor (RID3) (5); Protein biosynthesis > ribosome biogenesis > large ribosomal subunit (LSU) > LSU processome > pre-60S ribosomal subunit nuclear assembly > regulatory GTPase (NOG1) (2); Protein biosynthesis > ribosome biogenesis > large ribosomal subunit (LSU) > LSU processome > pre-60S ribosomal subunit nuclear assembly > regulatory GTPase (NUG2) (2); Protein biosynthesis > ribosome biogenesis > large ribosomal subunit (LSU) > LSU processome > pre-60S ribosomal subunit nuclear assembly > assembly factor (NOP4) (4); Protein biosynthesis > ribosome biogenesis > large ribosomal subunit (LSU) > LSU processome > pre-60S ribosomal subunit nuclear assembly > assembly factor (NSA1) (2); Protein biosynthesis > ribosome biogenesis > large ribosomal subunit (LSU) > LSU processome > pre-60S ribosomal subunit nuclear assembly > assembly factor (RPF1) (2); Protein biosynthesis > ribosome biogenesis > large ribosomal subunit (LSU) > LSU processome > pre-60S ribosomal subunit nuclear assembly > assembly factor (EBP2) (2); Protein biosynthesis > ribosome biogenesis > large ribosomal subunit (LSU) > LSU processome > pre-60S ribosomal subunit nuclear assembly > assembly factor (NOP16) (2); Protein biosynthesis > ribosome biogenesis > large ribosomal subunit (LSU) > LSU processome > pre-60S ribosomal subunit nuclear assembly > assembly factor (NOP15) (2); Protein biosynthesis > ribosome biogenesis > large ribosomal subunit (LSU) > LSU processome > pre-60S ribosomal subunit nuclear assembly > assembly factor (SMO4) (2); Protein biosynthesis > ribosome biogenesis > large ribosomal subunit (LSU) > LSU processome > pre-60S ribosomal subunit nuclear assembly > regulatory GTPase (NUG1/NSN1) (2)
